DTMP biosynthesis via salvage pathway in Aliidiomarina sanyensis

Class: Pyrimidine metabolism. Proteins placed by automatic annotation (unreviewed entries).

Sub-pathway: dTMP from thymine
Step 1 of 2: thymidine phosphorylase (EC 2.4.2.4); pyrimidine-nucleoside phosphorylase (EC 2.4.2.2). Genes: deoA (CWE11_02940, A0A432WPP2)
  thymidine + phosphate = 2-deoxy-alpha-D-ribose 1-phosphate + thymine [RHEA:16037]
